# Fatty acid degradation - Tunicatimonas pelagia
KEGG pathway tpel00071
Organism: Tunicatimonas pelagia (Prokaryotes > Bacteria > Bacteroidota > Tunicatimonas)
Genes are placed on KEGG's reference pathway by orthology. The organism may not use every step.
Class: Metabolism > Lipid metabolism

## beta-Oxidation (module M00087, partly present)
1) Palmitoyl-CoA => trans-Hexadec-2-enoyl-CoA. Palmitoyl-CoA + FAD <=> trans-Hexadec-2-enoyl-CoA + FADH2 (R01279, EC 1.3.8.7). Catalysed by acyl-CoA dehydrogenase: P0M28_23500.
2) trans-Hexadec-2-enoyl-CoA <=> (S)-3-Hydroxyhexadecanoyl-CoA. Reaction R04738. No gene is listed for this step.
3) (S)-3-Hydroxyhexadecanoyl-CoA <=> 3-Oxopalmitoyl-CoA. (S)-3-Hydroxyhexadecanoyl-CoA + NAD+ <=> 3-Oxopalmitoyl-CoA + NADH + H+ (R04737, EC 1.1.1.35). Catalysed by 3-hydroxyacyl-CoA dehydrogenase: P0M28_12820.
4) 3-Oxopalmitoyl-CoA <=> Tetradecanoyl-CoA + Acetyl-CoA. Tetradecanoyl-CoA + Acetyl-CoA <=> CoA + 3-Oxopalmitoyl-CoA (R03991, EC 2.3.1.16). Catalysed by acetyl-CoA acyltransferase: P0M28_13750.
5) Tetradecanoyl-CoA => trans-Tetradec-2-enoyl-CoA. Tetradecanoyl-CoA + FAD <=> trans-Tetradec-2-enoyl-CoA + FADH2 (R03990, EC 1.3.8.7). Catalysed by acyl-CoA dehydrogenase: P0M28_23500.
6) trans-Tetradec-2-enoyl-CoA <=> (S)-3-Hydroxytetradecanoyl-CoA. Reaction R04740. No gene is listed for this step.
7) (S)-3-Hydroxytetradecanoyl-CoA <=> 3-Oxotetradecanoyl-CoA. (S)-3-Hydroxytetradecanoyl-CoA + NAD+ <=> 3-Oxotetradecanoyl-CoA + NADH (R04739, EC 1.1.1.35). Catalysed by 3-hydroxyacyl-CoA dehydrogenase: P0M28_12820.
8) 3-Oxotetradecanoyl-CoA <=> Lauroyl-CoA + Acetyl-CoA. Lauroyl-CoA + Acetyl-CoA <=> CoA + 3-Oxotetradecanoyl-CoA (R03858, EC 2.3.1.16). Catalysed by acetyl-CoA acyltransferase: P0M28_13750.
9) Lauroyl-CoA => 2-trans-Dodecenoyl-CoA. Lauroyl-CoA + FAD <=> 2-trans-Dodecenoyl-CoA + FADH2 (R03857, EC 1.3.8.7). Catalysed by acyl-CoA dehydrogenase: P0M28_23500.
10) 2-trans-Dodecenoyl-CoA <=> (S)-3-Hydroxydodecanoyl-CoA. Reaction R04170. No gene is listed for this step.
11) (S)-3-Hydroxydodecanoyl-CoA <=> 3-Oxododecanoyl-CoA. (S)-3-Hydroxydodecanoyl-CoA + NAD+ <=> 3-Oxododecanoyl-CoA + NADH + H+ (R04741, EC 1.1.1.35). Catalysed by 3-hydroxyacyl-CoA dehydrogenase: P0M28_12820.
12) 3-Oxododecanoyl-CoA <=> Decanoyl-CoA + Acetyl-CoA. Decanoyl-CoA + Acetyl-CoA <=> CoA + 3-Oxododecanoyl-CoA (R04742, EC 2.3.1.16). Catalysed by acetyl-CoA acyltransferase: P0M28_13750.
13) Decanoyl-CoA => trans-Dec-2-enoyl-CoA. Decanoyl-CoA + FAD <=> trans-Dec-2-enoyl-CoA + FADH2 (R04754, EC 1.3.8.7). Catalysed by acyl-CoA dehydrogenase: P0M28_23500.
14) trans-Dec-2-enoyl-CoA <=> (S)-Hydroxydecanoyl-CoA. Reaction R04744. No gene is listed for this step.
15) (S)-Hydroxydecanoyl-CoA <=> 3-Oxodecanoyl-CoA. (S)-Hydroxydecanoyl-CoA + NAD+ <=> 3-Oxodecanoyl-CoA + NADH + H+ (R04743, EC 1.1.1.35). Catalysed by 3-hydroxyacyl-CoA dehydrogenase: P0M28_12820.
16) 3-Oxodecanoyl-CoA <=> Octanoyl-CoA + Acetyl-CoA. Octanoyl-CoA + Acetyl-CoA <=> CoA + 3-Oxodecanoyl-CoA (R03778, EC 2.3.1.16). Catalysed by acetyl-CoA acyltransferase: P0M28_13750.
17) Octanoyl-CoA => trans-Oct-2-enoyl-CoA. Octanoyl-CoA + FAD <=> trans-Oct-2-enoyl-CoA + FADH2 (R03777, EC 1.3.8.7). Catalysed by acyl-CoA dehydrogenase: P0M28_23500.
18) trans-Oct-2-enoyl-CoA <=> (S)-3-Hydroxyoctanoyl-CoA. Reaction R04746. No gene is listed for this step.
19) (S)-3-Hydroxyoctanoyl-CoA <=> 3-Oxooctanoyl-CoA. (S)-3-Hydroxyoctanoyl-CoA + NAD+ <=> 3-Oxooctanoyl-CoA + NADH + H+ (R04745, EC 1.1.1.35). Catalysed by 3-hydroxyacyl-CoA dehydrogenase: P0M28_12820.
20) 3-Oxooctanoyl-CoA <=> Hexanoyl-CoA + Acetyl-CoA. Hexanoyl-CoA + Acetyl-CoA <=> CoA + 3-Oxooctanoyl-CoA (R04747, EC 2.3.1.16). Catalysed by acetyl-CoA acyltransferase: P0M28_13750.
21) Hexanoyl-CoA => trans-Hex-2-enoyl-CoA. Hexanoyl-CoA + FAD <=> trans-Hex-2-enoyl-CoA + FADH2 (R04751, EC 1.3.8.7). Catalysed by acyl-CoA dehydrogenase: P0M28_23500.
22) trans-Hex-2-enoyl-CoA <=> (S)-Hydroxyhexanoyl-CoA. Reaction R04749. No gene is listed for this step.
23) (S)-Hydroxyhexanoyl-CoA <=> 3-Oxohexanoyl-CoA. (S)-Hydroxyhexanoyl-CoA + NAD+ <=> 3-Oxohexanoyl-CoA + NADH + H+ (R04748, EC 1.1.1.35). Catalysed by 3-hydroxyacyl-CoA dehydrogenase: P0M28_12820.
24) 3-Oxohexanoyl-CoA <=> Butanoyl-CoA + Acetyl-CoA. Acetyl-CoA + Butanoyl-CoA <=> CoA + 3-Oxohexanoyl-CoA (R01177, EC 2.3.1.16, 2.3.1.9). Catalysed by acetyl-CoA C-acetyltransferase: P0M28_10385; acetyl-CoA acyltransferase: P0M28_13750.
25) Butanoyl-CoA => Crotonoyl-CoA. Butanoyl-CoA + FAD <=> FADH2 + Crotonoyl-CoA (R01175, EC 1.3.8.7). Catalysed by acyl-CoA dehydrogenase: P0M28_23500.
26) Crotonoyl-CoA <=> (S)-3-Hydroxybutanoyl-CoA. Reaction R03026. No gene is listed for this step.
27) (S)-3-Hydroxybutanoyl-CoA <=> Acetoacetyl-CoA. (S)-3-Hydroxybutanoyl-CoA + NAD+ <=> Acetoacetyl-CoA + NADH + H+ (R01975, EC 1.1.1.35). Catalysed by 3-hydroxyacyl-CoA dehydrogenase: P0M28_12820.
28) Acetoacetyl-CoA <=> Acetyl-CoA. 2 Acetyl-CoA <=> CoA + Acetoacetyl-CoA (R00238, EC 2.3.1.16, 2.3.1.9). Catalysed by acetyl-CoA C-acetyltransferase: P0M28_10385; acetyl-CoA acyltransferase: P0M28_13750.

## Further reactions
  Hexadecanoic acid <=> Palmitoyl-CoA. ATP + Hexadecanoic acid + CoA <=> AMP + Palmitoyl-CoA + Diphosphate (R01280, EC 6.2.1.3). Catalysed by long-chain-fatty-acid---CoA ligase: P0M28_01295.

## Modules complete in this genome
  beta-Oxidation, acyl-CoA synthesis (M00086)
